Polyunsaturated fatty acid biosynthesis in Neodrepanis coruscans

Class: Lipid metabolism. Proteins placed by automatic annotation (unreviewed entries).

Other members. Genes: Fads2 (NEOCOR_R06110, A0A7L2RBT0), Fads1_1 (NEOCOR_R06002, A0A7L2RMF0)
